Path2Models BMID000000141000: Butanoate metabolism
Organism: Ostreococcus lucimarinus (strain CCE9901)
14 reactions and 20 genes.
The model assigns no subsystems; reactions are grouped by the KEGG pathway of their KEGG reaction, so a group may be only a fragment of its pathway. Arrows are two-way because the pipeline did not curate directions.

reaction | equation | compartment | EC | gene rule | PMID
MNXR35686_i: Succinate:ubiquinone oxidoreductase | succinate(2-) + Ubiquinone <-> Ubiquinol + fumarate(2-) | intracellular | 1.3.5.1 | OSTLU_10487 or OSTLU_29304 or OSTLU_33089 or OSTLU_43363 | -
MNXR2899_i: (S)-3-Hydroxybutanoyl-CoA:NAD+ oxidoreductase | H(+) + NADH(2-) + acetoacetyl-CoA(4-) <-> (S)-3-hydroxybutanoyl-CoA(4-) + NAD(+) | intracellular | 1.1.1.157, 1.1.1.211, 1.1.1.35 | OSTLU_49128 | -
MNXR1863_i: (S)-3-Hydroxybutanoyl-CoA hydro-lyase | H2O + crotonoyl-CoA(4-) <-> (S)-3-hydroxybutanoyl-CoA(4-) | intracellular | 4.2.1.-, 4.2.1.116, 4.2.1.17, 4.2.1.55 | OSTLU_49128 | -
MNXR5688_i: (S)-3-Hydroxybutanoyl-CoA:NADP+ oxidoreductase | H(+) + acetoacetyl-CoA(4-) + NADPH <-> (S)-3-hydroxybutanoyl-CoA(4-) + NADP(+) | intracellular | 1.1.1.157, 1.1.1.35 | OSTLU_49128 | -
MNXR5472_i: R03545 | H(+) + butanal + NADPH <-> butan-1-ol + NADP(+) | intracellular | 1.1.1.- | OSTLU_24600 or OSTLU_36252 | -
MNXR15352_i: R03544 | H(+) + NADH(2-) + butanal <-> butan-1-ol + NAD(+) | intracellular | 1.1.1.- | OSTLU_24600 or OSTLU_36252 | -
MNXR410_i: Butanoyl-CoA:(acceptor) 2,3-oxidoreductase | H(+) + NADH(2-) + crotonoyl-CoA(4-) <-> butanoyl-CoA + NAD(+) | intracellular | 1.3.1.44, 1.3.8.1, 1.3.99.2 | OSTLU_13743 | -
MNXR54960_i: Butanoyl-CoA:oxygen 2-oxidoreductase | H(+) + crotonoyl-CoA(4-) + FADH2 <-> H(+) + butanoyl-CoA + FAD | intracellular | 1.3.3.6, 1.3.8.1, 1.3.8.7, 1.3.99.-, 1.3.99.2, 1.3.99.3 | OSTLU_13743 | -
MNXR30569_i: 4-aminobutanoate:2-oxoglutarate aminotransferase | 4-oxobutanoate + L-glutamate <-> 4-aminobutanoate + 2-oxoglutarate | intracellular | 2.6.1.19 | OSTLU_38108 | -
MNXR31600_i: L-glutamate 1-carboxy-lyase (4-aminobutanoate-forming) | H(+) + L-glutamate <-> CO(2) + 4-aminobutanoate | intracellular | 4.1.1.15, 4.1.1.19 | OSTLU_36228 | -
MNXR22781_i: 4-aminobutyrate transaminase (pyruvate dependent) | 4-oxobutanoate + L-alanine zwitterion <-> 4-aminobutanoate + pyruvate | intracellular | 2.6.1.-, 2.6.1.96 | OSTLU_38108 | -
MNXR392_i: pyruvate:pyruvate acetaldehydetransferase (decarboxylating) | H(+) + 2 pyruvate <-> CO(2) + 2-acetyllactate | intracellular | 2.2.1.6, 4.1.3.18 | OSTLU_44053 or OSTLU_51596 or OSTLU_89681 | -
MNXR56605_i: pyruvate:ferredoxin 2-oxidoreductase (CoA-acetylating) | H(+) + CO(2) + reduced ferredoxin + acetyl-CoA(4-) <-> CoA + oxidized ferredoxin + pyruvate | intracellular | 1.2.7.-, 1.2.7.1 | OSTLU_12625 or OSTLU_15203 or OSTLU_26614 or OSTLU_2905 or OSTLU_29179 or OSTLU_31760 or OSTLU_36056 | -
MNXR4175_i: Acetyl-CoA:formate C-acetyltransferase | CoA + pyruvate <-> acetyl-CoA(4-) + formate | intracellular | 1.97.1.4, 2.3.1.54 | OSTLU_36056 or OSTLU_12625 or OSTLU_15203 or OSTLU_26614 or OSTLU_2905 or OSTLU_29179 or OSTLU_31760 | -

Genes: OSTLU_10487, OSTLU_29304, OSTLU_33089, OSTLU_43363, OSTLU_49128, OSTLU_13743, OSTLU_38108, OSTLU_36228, OSTLU_44053, OSTLU_51596, OSTLU_89681, OSTLU_36056, OSTLU_12625, OSTLU_15203, OSTLU_26614, OSTLU_2905, OSTLU_29179, OSTLU_31760, OSTLU_24600, OSTLU_36252